Organism: Linum usitatissimum
Source: PlantRegMap

Targets with a motif in a conserved element (248):
Lus10000553.g, Lus10000563.g, Lus10000599.g, Lus10000888.g, Lus10001327.g, Lus10001996.g, Lus10002079.g, Lus10002298.g, Lus10002814.g, Lus10002912.g, Lus10002982.g, Lus10003399.g, Lus10004236.g, Lus10004568.g, Lus10005118.g, Lus10005120.g, Lus10005226.g, Lus10005372.g, Lus10005668.g, Lus10005887.g, Lus10005924.g, Lus10006067.g, Lus10006148.g, Lus10006619.g, Lus10006958.g,
Lus10007244.g, Lus10007495.g, Lus10007518.g, Lus10007715.g, Lus10008065.g, Lus10008141.g, Lus10008305.g, Lus10008489.g, Lus10008782.g, Lus10009054.g, Lus10009136.g, Lus10009327.g, Lus10009373.g, Lus10009519.g, Lus10009859.g, Lus10010210.g, Lus10010295.g, Lus10010398.g, Lus10010752.g, Lus10010854.g, Lus10011274.g, Lus10011341.g, Lus10011364.g, Lus10011613.g, Lus10011712.g,
Lus10011940.g, Lus10012262.g, Lus10012294.g, Lus10012387.g, Lus10012775.g, Lus10012876.g, Lus10012970.g, Lus10013012.g, Lus10013099.g, Lus10013122.g, Lus10013136.g, Lus10013250.g, Lus10013633.g, Lus10013875.g, Lus10013876.g, Lus10014002.g, Lus10014268.g, Lus10014286.g, Lus10014356.g, Lus10014431.g, Lus10014517.g, Lus10014661.g, Lus10014792.g, Lus10014859.g, Lus10014927.g,
Lus10014942.g, Lus10014999.g, Lus10015247.g, Lus10015251.g, Lus10015633.g, Lus10015646.g, Lus10015980.g, Lus10016413.g, Lus10016645.g, Lus10016736.g, Lus10016850.g, Lus10016987.g, Lus10017132.g, Lus10017142.g, Lus10017385.g, Lus10017408.g, Lus10017493.g, Lus10017738.g, Lus10017741.g, Lus10017968.g, Lus10017993.g, Lus10018310.g, Lus10018320.g, Lus10018359.g, Lus10018509.g,
Lus10018533.g, Lus10018651.g, Lus10018759.g, Lus10018823.g, Lus10019082.g, Lus10019235.g, Lus10019303.g, Lus10019324.g, Lus10019348.g, Lus10019397.g, Lus10019538.g, Lus10019546.g, Lus10019707.g, Lus10020116.g, Lus10020319.g, Lus10020325.g, Lus10020655.g, Lus10020690.g, Lus10020693.g, Lus10020749.g, Lus10020790.g, Lus10020846.g, Lus10021194.g, Lus10021238.g, Lus10021622.g,
Lus10021623.g, Lus10021631.g, Lus10021769.g, Lus10022029.g, Lus10022431.g, Lus10022560.g, Lus10022595.g, Lus10022882.g, Lus10023268.g, Lus10023367.g, Lus10023368.g, Lus10023427.g, Lus10023512.g, Lus10023637.g, Lus10023762.g, Lus10024295.g, Lus10024718.g, Lus10024847.g, Lus10024848.g, Lus10025243.g, Lus10025294.g, Lus10025737.g, Lus10025992.g, Lus10026064.g, Lus10026088.g,
Lus10026100.g, Lus10026275.g, Lus10026338.g, Lus10026656.g, Lus10026918.g, Lus10027081.g, Lus10027628.g, Lus10027735.g, Lus10027848.g, Lus10027971.g, Lus10028056.g, Lus10028251.g, Lus10029216.g, Lus10029243.g, Lus10029886.g, Lus10030390.g, Lus10030525.g, Lus10030694.g, Lus10030772.g, Lus10031068.g, Lus10031104.g, Lus10031194.g, Lus10031240.g, Lus10031254.g, Lus10031259.g,
Lus10031422.g, Lus10031772.g, Lus10031929.g, Lus10032170.g, Lus10032206.g, Lus10032262.g, Lus10032336.g, Lus10032391.g, Lus10032554.g, Lus10032923.g, Lus10033039.g, Lus10033056.g, Lus10033084.g, Lus10033168.g, Lus10033451.g, Lus10033452.g, Lus10033594.g, Lus10033871.g, Lus10033938.g, Lus10033957.g, Lus10034001.g, Lus10034270.g, Lus10034496.g, Lus10034694.g, Lus10034695.g,
Lus10035513.g, Lus10035554.g, Lus10035570.g, Lus10036116.g, Lus10036367.g, Lus10036368.g, Lus10036452.g, Lus10036476.g, Lus10036526.g, Lus10036674.g, Lus10036685.g, Lus10036784.g, Lus10036785.g, Lus10037135.g, Lus10037238.g, Lus10037286.g, Lus10037448.g, Lus10037651.g, Lus10037665.g, Lus10037666.g, Lus10037722.g, Lus10038255.g, Lus10038816.g, Lus10039377.g, Lus10039752.g,
Lus10039755.g, Lus10039875.g, Lus10040123.g, Lus10040268.g, Lus10040330.g, Lus10040394.g, Lus10040525.g, Lus10040757.g, Lus10040928.g, Lus10040955.g, Lus10040960.g, Lus10040987.g, Lus10041402.g, Lus10041924.g, Lus10042066.g, Lus10042140.g, Lus10042570.g, Lus10042584.g, Lus10042681.g, Lus10042873.g, Lus10042909.g, Lus10043129.g, Lus10043382.g

Regulon: Lus10010043.g targets
